MapMan bin: RNA biosynthesis > RNA polymerase II-dependent transcription > transcription elongation > PAF1C transcription initiation and elongation complex > component VIP6/CTR9
Species: Aegilops tauschii
Database: MapMan bin assignment (PLAZA 5.0)
Identifier: 15.3.5.1.4
Parent bin: RNA biosynthesis > RNA polymerase II-dependent transcription > transcription elongation > PAF1C transcription initiation and elongation complex

Genes assigned to this bin (1):
- AET6Gv20788000
